Tricarboxylic acid cycle in Gluconacetobacter tumulicola

Class: Carbohydrate metabolism. Proteins placed by automatic annotation (unreviewed entries).

Sub-pathway: succinate from succinyl-CoA (ligase route)
Step 1 of 1: succinate--CoA ligase (ADP-forming) (EC 6.2.1.5); succinate--CoA ligase (GDP-forming) (EC 6.2.1.4). Genes: sucD (HLH29_00155, A0A7W4P523)
  succinate + ATP + CoA = succinyl-CoA + ADP + phosphate [RHEA:17661]
  GTP + succinate + CoA = succinyl-CoA + GDP + phosphate [RHEA:22120]
Step 1 of 1: succinate--CoA ligase (ADP-forming) (EC 6.2.1.5); succinate--CoA ligase (GDP-forming) (EC 6.2.1.4); malate--CoA ligase (EC 6.2.1.9). Genes: sucC (HLH29_00150, A0A7W4P4U5)
  succinate + ATP + CoA = succinyl-CoA + ADP + phosphate [RHEA:17661]
  GTP + succinate + CoA = succinyl-CoA + GDP + phosphate [RHEA:22120]
  (S)-malate + ATP + CoA = (S)-malyl-CoA + ADP + phosphate [RHEA:26193]

Sub-pathway: fumarate from succinate (eukaryal route)
Step 1 of 1: succinate dehydrogenase (EC 1.3.5.1). Genes: HLH29_04475 (A0A7W4P5J2), HLH29_04480 (A0A7W4P5U4)
  a quinone + succinate = fumarate + a quinol [RHEA:40523]

Sub-pathway: (S)-malate from fumarate
Step 1 of 1: fumarate hydratase (EC 4.2.1.2). Genes: fumC (HLH29_16110, A0A7W4JG52)
  (S)-malate = fumarate + H2O [RHEA:12460]

Sub-pathway: oxaloacetate from (S)-malate (quinone route)
Step 1 of 1: malate dehydrogenase (quinone) (EC 1.1.5.4). Genes: mqo (HLH29_07575, A0A7W4JD50)
  (S)-malate + a quinone = a quinol + oxaloacetate [RHEA:46012]

Sub-pathway: isocitrate from oxaloacetate
Step 1 of 2: citrate synthase (unknown stereospecificity) (EC 2.3.3.16); citrate (Si)-synthase (EC 2.3.3.1). Genes: gltA (HLH29_16505, A0A7W4JGC3)
  oxaloacetate + acetyl-CoA + H2O = citrate + CoA + H(+) [RHEA:16845]
Step 1 of 2: citrate synthase (unknown stereospecificity) (EC 2.3.3.16); citrate (Si)-synthase (EC 2.3.3.1); 2-methylcitrate synthase (EC 2.3.3.5). Genes: prpC (HLH29_15245, A0A7W4JFT1)
  oxaloacetate + acetyl-CoA + H2O = citrate + CoA + H(+) [RHEA:16845]
  propanoyl-CoA + oxaloacetate + H2O = (2S,3S)-2-methylcitrate + CoA + H(+) [RHEA:23780]
Step 2 of 2: aconitate hydratase (EC 4.2.1.3); 2-methylisocitrate dehydratase (EC 4.2.1.99). Genes: acnA (HLH29_04260, A0A7W4P7J3)
  citrate = D-threo-isocitrate [RHEA:10336]
  (2S,3R)-3-hydroxybutane-1,2,3-tricarboxylate = 2-methyl-cis-aconitate + H2O [RHEA:17941]

Not placed at a step:
Other members. Genes: sdhD (HLH29_04485, A0A7W4P7K7)
